NRXN3
Organism: Ovis aries

Ligands in cell-cell communication lists:
- ADGRL1: listed by ConnectomeDB2025; inferred from the human pair; PMID 22262843
- C1QL2: listed by ConnectomeDB2025; inferred from the human pair; PMID 38358390
- CBLN1: listed by ConnectomeDB2025; inferred from the human pair; PMID 36205393
- CBLN2: listed by ConnectomeDB2025; inferred from the human pair; PMID 36205393
- CLSTN3: listed by ConnectomeDB2025; inferred from the human pair; PMID 32434929
- DAG1: listed by ConnectomeDB2025; inferred from the human pair; PMID 36997523
- LRRTM1: listed by ConnectomeDB2025; inferred from the human pair; PMID 20519524
- LRRTM2: listed by ConnectomeDB2025; inferred from the human pair; PMID 20519524
- NLGN1: listed by ConnectomeDB2025; inferred from the human pair; PMID 8576240
- NLGN2: listed by ConnectomeDB2025; inferred from the human pair; PMID 8576240
- NLGN3: listed by ConnectomeDB2025; inferred from the human pair; PMID 8576240
- NXPH1: listed by ConnectomeDB2025; inferred from the human pair; PMID 31566781, 9856994
- NXPH3: listed by ConnectomeDB2025; inferred from the human pair; PMID 31566781, 9856994